Tyrosine metabolism in Sphingomonas mali NBRC 15500
Subsystem of EMBL GEMs Sphingomonas mali NBRC 15500, a genome-scale metabolic model of Sphingomonas mali NBRC 15500. It holds 6 reactions and 5 genes.
The model file names no subsystems; reactions are grouped by the subsystem or pathway that their identifiers have in BiGG, VMH, KEGG or MetaCyc, so a group may be only a fragment of its pathway.

1. 4 Hydroxyphenylpyruvateoxygen oxidoreductase (34HPPOR), EC 1.13.11.27
   3-(4-Hydroxyphenyl)pyruvate + O2 → CO2 + Homogentisate  (cytosol)
   Genes: WP_066817160.1

2. Homogentisateoxygen 1 2 oxidoreductase  decyclizing (HGNTOR), EC 1.13.11.5
   O2 + Homogentisate → H+ + 4 Maleylacetoacetate  (cytosol)
   Genes: WP_066817553.1

3. Maleylacetoacetate isomerase (MACACI), EC 5.2.1.2
   4 Maleylacetoacetate → 4 Fumarylacetoacetate  (cytosol)
   Genes: WP_066818898.1 or WP_084250422.1

4. Fumarylacetoacetase (FUMAC), EC 3.7.1.2
   H2O + 4 Fumarylacetoacetate → Acetoacetate + Fumarate + H+  (cytosol)

5. 4 carboxy 2 hydroxymuconate 6 semialdehyde dehydrogenase (4C2HM6SADH), EC 1.2.1.60
   H2O + NAD+ + 2-Hydroxy-5-carboxymethylmuconate-Semialdehyde → 2 H+ + NADH + 5-Carboxymethyl-2-hydroxymuconate  (cytosol)

6. 2-hydroxyhepta-2,4-diene-1,7-dioate isomerase (HHDDI)
   2-Hydroxyhepta-2-4-dienedioate ⇌ 2-Oxohept-3-ene-1,7-dioate  (cytosol)
   Genes: WP_066817754.1

Genes: WP_066817160.1, WP_066817553.1, WP_066817754.1, WP_066818898.1, WP_084250422.1